Myo-inositol biosynthesis in Nakaseomyces glabratus CBS 138

Class: Polyol metabolism. Proteins placed by automatic annotation (unreviewed entries).

Sub-pathway: myo-inositol from D-glucose 6-phosphate
Step 2 of 2: inositol-phosphate phosphatase (EC 3.1.3.25). Genes: CAGL0J00319g (Q6FPW9), CAGL0H01089g (Q6FSE7)
  a myo-inositol phosphate + H2O = myo-inositol + phosphate [RHEA:24056]
